FAD biosynthesis in Blastococcus saxobsidens DD2

Class: Cofactor biosynthesis. Proteins placed by automatic annotation (unreviewed entries).

Sub-pathway: FAD from FMN
Step 1 of 1: FAD synthase (EC 2.7.7.2); riboflavin kinase (EC 2.7.1.26). Genes: ribF (BLASA_3733, H6RVU1)
  FMN + ATP + H(+) = FAD + diphosphate [RHEA:17237]
  riboflavin + ATP = FMN + ADP + H(+) [RHEA:14357]
